Methionine Metabolism in Streptococcus orisratti DSM 15617
Subsystem of EMBL GEMs Streptococcus orisratti DSM 15617, a genome-scale metabolic model of Streptococcus orisratti DSM 15617. It holds 17 reactions and 12 genes.
The model file names no subsystems; reactions are grouped by the subsystem or pathway that their identifiers have in BiGG, VMH, KEGG or MetaCyc, so a group may be only a fragment of its pathway.

- L-Cystathionine + H2O => L-Homocysteine + Ammonium + Pyruvate in the cytosol. Cystathionine b-lyase (EC 4.4.1.8), encoded by A3I7_RS0105820 [WP_018375845_1].
- S-Adenosyl-L-methionine + L-Homocysteine => S-Adenosyl-L-homocysteine + H+ + L-Methionine in the cytosol. Homocysteine S-methyltransferase (EC 2.1.1.10), encoded by A3I7_RS0101870 [WP_018375089_1] or mmuM [WP_018375406_1].
- S-Adenosyl-L-homocysteine + H2O => Adenine + S-Ribosyl-L-homocysteine in the cytosol. S-adenosylhomocysteine nucleosidase (EC 3.2.2.9), encoded by A3I7_RS0104535 [WP_018375595_1].
- S-Ribosyl-L-homocysteine => 4,5-dihydroxy-2,3-pentanedione + L-Homocysteine in the cytosol. S-ribosylhomocysteine cleavage enzyme (EC 4.4.1.21), encoded by A3I7_RS0105235 [WP_018375731_1].
- 4,5-dihydroxy-2,3-pentanedione => (2R,4S)-2-methyl-2,4-dihydroxydihydrofuran-3-one in the cytosol. 4,5-dihydroxy-2,3-pentanedione cyclization (spontaneous), spontaneous (no gene).
- H2O + (2R,4S)-2-methyl-2,4-dihydroxydihydrofuran-3-one => (2R,4S)-2-methyl-2,3,3,4-tetrahydroxytetrahydrofuran in the cytosol. (2R,4S)-2-methyl-2,3,3,4-tetrahydroxytetrahydrofuran synthesis (spontaneous), spontaneous (no gene).
- L-Homocysteine + S-Methyl-L-methionine => H+ + 2 L-Methionine in the cytosol. Homocysteine Methyltransferase (EC 2.1.1.10), encoded by mmuM [WP_018375406_1].
- ATP + H2O + L-Methionine => S-Adenosyl-L-methionine + Phosphate + Diphosphate in the cytosol. Methionine adenosyltransferase (EC 2.5.1.6), encoded by metK [WP_018374782_1] or metK [WP_018376286_1].
- S-Adenosyl-L-methionine + Cytosine <=> S-Adenosyl-L-homocysteine + H+ + 5-Methylcytosine in the cytosol. Cytosine 5 methyltransferase (EC 2.1.1.37), encoded by dcm [WP_018375323_1].
- H2O + L-Methionine => 2-Oxobutanoate + Ammonium + Methanethiol in the cytosol. Methionine g lyase (EC 4.4.1.11), no gene assigned.
- 5-Methyltetrahydrofolate + L-Homocysteine => H+ + L-Methionine + 5,6,7,8-Tetrahydrofolate in the cytosol. Methionine synthase (EC 2.1.1.13), encoded by A3I7_RS0106905 [WP_018376058_1] or (metE [WP_018375088_1] and A3I7_RS0101870 [WP_018375089_1]).
- Acetyl-CoA + L-Homoserine <=> Coenzyme A + O Acetyl L homoserine in the cytosol. Homoserine O trans acetylase (EC 2.3.1.31), encoded by metA [WP_018376170_1] or WP_026217151.1.
- Hydrogen sulfide + O Acetyl L homoserine => Acetate + H+ + L-Homocysteine in the cytosol. O acetylhomoserine  thiol  lyase (EC 2.5.1.49), encoded by WP_026217151.1.
- L-Homoserine + Succinyl-CoA => Coenzyme A + O-Succinyl-L-homoserine in the cytosol. Homoserine O-succinyltransferase (EC 2.3.1.46), encoded by metA [WP_018376170_1].
- Hydrogen sulfide + O-Succinyl-L-homoserine => L-Homocysteine + Succinate in the cytosol. O succinylhomoserine lyase  H2S (EC 2.5.1.-, 2.5.1.48), encoded by A3I7_RS0105815 [WP_018375844_1].
- Hydrogen sulfide + O-Succinyl-L-homoserine => H+ + L-Homocysteine + Succinate in the cytosol. O-succinylhomoserine lyase (H2S) (EC 2.5.1.48), encoded by WP_026217151.1.
- H2O + O-Succinyl-L-homoserine => 2-Oxobutanoate + H+ + Ammonium + Succinate in the cytosol. O succinylhomoserine lyase  elimination   reversible (EC 4.2.99.9), encoded by A3I7_RS0105815 [WP_018375844_1].

Genes: A3I7_RS0104535, WP_026217151.1, A3I7_RS0105820, dcm, A3I7_RS0101870, mmuM, metA, metK, A3I7_RS0106905, metE, A3I7_RS0105235, A3I7_RS0105815